L-proline biosynthesis in Ramlibacter pinisoli

Class: Amino-acid biosynthesis. Proteins placed by automatic annotation (unreviewed entries).

Sub-pathway: L-glutamate 5-semialdehyde from L-glutamate
Step 1 of 2: glutamate 5-kinase (EC 2.7.2.11). Genes: proB (GON04_23055, A0A6N8J233)
  L-glutamate + ATP = L-glutamyl 5-phosphate + ADP [RHEA:14877]
Step 2 of 2: glutamate-5-semialdehyde dehydrogenase (EC 1.2.1.41). Genes: proA (GON04_14215, A0A6N8IUL4)
  L-glutamate 5-semialdehyde + phosphate + NADP(+) = L-glutamyl 5-phosphate + NADPH + H(+) [RHEA:19541]

Sub-pathway: L-proline from L-glutamate 5-semialdehyde
Step 1 of 1: pyrroline-5-carboxylate reductase (EC 1.5.1.2). Genes: proC (GON04_26135, A0A6N8J3Q5)
  L-proline + NAD(+) = (S)-1-pyrroline-5-carboxylate + NADH + 2 H(+) [RHEA:14105]
  L-proline + NADP(+) = (S)-1-pyrroline-5-carboxylate + NADPH + 2 H(+) [RHEA:14109]

Not placed at a step:
Other members. Genes: rocD (GON04_14205, A0A6N8IV81)
